CDP-diacylglycerol biosynthesis in Acetobacter syzygii

Class: Phospholipid metabolism. Proteins placed by automatic annotation (unreviewed entries).

Sub-pathway: CDP-diacylglycerol from sn-glycerol 3-phosphate
Step 3 of 3: phosphatidate cytidylyltransferase (EC 2.7.7.41). Genes: B9K05_05945 (A0A270BNI8)
  a 1,2-diacyl-sn-glycero-3-phosphate + CTP + H(+) = a CDP-1,2-diacyl-sn-glycerol + diphosphate [RHEA:16229]
